Reactions with no subsystem in Sporosarcina ureae P17a
Subsystem of EMBL GEMs Sporosarcina ureae P17a, a genome-scale metabolic model of Sporosarcina ureae P17a. It holds 20 reactions and 15 genes.

- NAD+ + 1-Propanol <-> H+ + NADH + Propanal in the cytosol. Alcohol dehydrogenase (propanol) (EC 1.1.1.202), encoded by WP_083034925.1.
- NADP+ + Butanol -> Butanal + H+ + NADPH in the cytosol. Alcohol dehydrogenase (butanol) NADP depnedent (EC 1.1.1, 1.1.1.-, 1.1.1.1), encoded by WP_083032883.1.
- 4-Carboxymuconolactone -> CO2 + H+ + 5-Oxo-4,5-dihydrofuran-2-acetate in the cytosol. 4 carboxymuconolactone decarboxylase (EC 4.1.1.44), encoded by WP_083034072.1.
- L-Glutamate + Mercaptopyruvate -> 2-Oxoglutarate + L-Cysteine in the cytosol. Cysteine transaminase irreversible (EC 2.6.1.3), no gene assigned.
- 2 Reduced glutathione + S-Sulfo-L-cysteine <-> L-Cysteine + Oxidized glutathione + H+ + Sulfite in the cytosol. SCYSSL, no gene assigned.
- L-Cysteine + O-Succinyl-L-homoserine -> H+ + Succinate + L Cystathionine in the cytosol. O succinylhomoserine lyase  L cysteine, encoded by WP_083033905.1.
- H2O + L Cystathionine -> L-Homocysteine + Ammonium + Pyruvate in the cytosol. Cystathionine b lyase, no gene assigned.
- 0.000215957 10-Formyltetrahydrofolate + 0.497466 L-Alanine + 0.000215957 S-Adenosyl-L-methionine + 0.286451 L-Arginine + 0.233442 L-Asparagine + 0.233442 L-Aspartate + 52.4155 ATP + 0.00504062 Calcium + 0.00504062 Chloride + 0.000557809 CoA + 9.68419e-05 Co2+ + 0.129292 CTP + 0.000686609 Cu2+ + 0.0886878 L-Cysteine + 0.0253397 DATP + 0.0261638 DCTP + 0.0261638 DGTP + 0.0253397 DTTP + 0.000215957 FAD + 0.00650293 Fe2+ + 0.00756142 Fe3+ + 0.254849 L-Glutamine + 0.254849 L-Glutamate + 0.59329 Glycine + 0.208303 GTP + 47.0666 H2O + 0.0917461 L-Histidine + 0.281354 L-Isoleucine + 0.189029 Potassium + 0.436303 L-Leucine + 0.332324 L-Lysine + 0.148832 L-Methionine + 0.00840103 Magnesium + 0.000215957 5,10-Methylenetetrahydrofolate + 0.000669178 Mn2+ + 9.68419e-05 Menaquinol 8 + 0.00177318 NAD+ + 0.000432883 NADP+ + 0.179414 L-Phenylalanine + 0.214074 L-Proline + 0.000215957 Pyridoxal 5'-phosphate + 0.000215957 Riboflavin + 0.208977 L-Serine + 0.004201 Sulfate + 0.000215957 5,6,7,8-Tetrahydrofolate + 0.000215957 Thiamine diphosphate + 0.245675 L-Threonine + 0.0550478 L-Tryptophan + 0.133541 L-Tyrosine + 0.0968419 Undecaprenyl-diphospho-N-acetylmuramoyl-(N-acetylglucosamine)-L-ala-D-glu-meso-2,6-diaminopimeloyl-D-ala-D-ala + 0.139553 UTP + 0.409798 L-Valine + 0.000330231 Zinc -> 52.2462 ADP + 52.2462 H+ + 52.242 Phosphate + 0.749462 Diphosphate in the cytosol. Biomass reaction, no gene assigned.
- (S)-3-Hydroxydodecanoyl-CoA <-> H2O + Trans Dodec 2 enoyl CoA in the cytosol. 3 hydroxyacyl CoA dehydratase  3 hydroxydodecanoyl CoA, encoded by WP_083032032.1 or WP_083032082.1.
- Oxidized glutathione + 2 H2O <-> 2 Reduced glutathione + Hydrogen peroxide in the extracellular space. Glutathione peroxidase, encoded by WP_083034472.1.
- Acetoacetyl-CoA + H+ + NADH <-> NAD+ + S 3 Hydroxybutyryl CoA in the cytosol. 3 hydroxyacyl CoA dehydrogenase  acetoacetyl CoA, encoded by WP_083033046.1 or WP_083034928.1.
- S 3 Hydroxybutyryl CoA <-> Crotonoyl-CoA + H2O in the cytosol. 3 hydroxyacyl CoA dehydratase  3 hydroxybutanoyl CoA, encoded by WP_083032032.1 or WP_083032082.1.
- Acetoacetyl-CoA + Acetyl-CoA + H2O -> CoA + H+ + Hydroxymethylglutaryl CoA in the cytosol. Hydroxymethylglutaryl CoA synthase (ir) (EC 2.3.3.10), no gene assigned.
- 5-Formamido-1-(5-phospho-D-ribosyl)imidazole-4-carboxamide -> H2O + IMP in the cytosol. IMP cyclohydrolase (EC 3.5.4.10), encoded by WP_083033859.1.
- (S)-2-Acetolactate + H+ + NADPH -> (R)-2,3-Dihydroxy-3-methylbutanoate + NADP+ in the cytosol. Acetohydroxy acid isomeroreductase (EC 1.1.1.86), encoded by WP_083035137.1.
- CoA + NAD+ + 2R 2 Methyl 3 oxopropanoate -> CO2 + NADH + Propanoyl-CoA in the cytosol. Methylmalonate semialdehyde dehydrogenase, encoded by WP_083035043.1.
- Nicotinate D-ribonucleotide + Diphosphate <-> H+ + Nicotinate + 5-Phospho-alpha-D-ribose 1-diphosphate in the cytosol. Nicotinate phosphoribosyltransferase, encoded by WP_083033889.1.
- H2O + 2-Oxopent-4-enoate -> 4-Hydroxy-2-oxopentanoate in the cytosol. OP4ENH3 (EC 4.2.1.80), no gene assigned.
- 3-Phospho-D-glyceroyl phosphate + ADP <-> 3-Phospho-D-glycerate + ATP in the cytosol. Phosphoglycerate kinase, encoded by WP_083033357.1.
- 3-Phospho-D-glycerate <-> D-Glycerate 2-phosphate in the cytosol. Phosphoglycerate mutase (EC 5.4.2.12), encoded by WP_083033352.1.

Genes: WP_083034925.1, WP_083032883.1, WP_083034072.1, WP_083032032.1, WP_083032082.1, WP_083034472.1, WP_083033046.1, WP_083034928.1, WP_083033859.1, WP_083035137.1, WP_083035043.1, WP_083033889.1, WP_083033357.1, WP_083033352.1, WP_083033905.1